A KEGG organism pathway
Organism: Lentilactobacillus hilgardii (Prokaryotes > Bacteria > Bacilli > Lentilactobacillus)
Projected from a reference pathway through KEGG orthologs, so not all of it need apply to this organism.

Reactions:
* Benzoyl phosphate => Benzoate. Benzoyl phosphate + H2O <=> Benzoate + Orthophosphate (R01421, EC 3.6.1.7). Catalysed by acylphosphatase: acyP (G8J22_01599).
* Benzamide => Benzoate. Benzamide + H2O <=> Benzoate + Ammonia (R05590, EC 3.5.1.4). Catalysed by amidase: qrsL1 (G8J22_00678), nylA (G8J22_02510).

The pathway described above: Aminobenzoate degradation - Lentilactobacillus hilgardii
KEGG pathway lhil00627
Class: Metabolism > Xenobiotics biodegradation and metabolism
